Ggcx
Organism: Mus musculus (translated from human by orthology)
Identifier: Q9QYC7
Protein name: Vitamin K-dependent gamma-carboxylase

Regulation collected from pathway and interaction resources:
- Calu inhibits Ggcx [SIGNOR; PMID 15075329]
- Ar (Androgen receptor) regulates transcription of Ggcx [HTRIdb; PMID 20610535]